Organism: Armillaria gallica. Proteins placed by automatic annotation (unreviewed entries).

Sub-pathway: L-glutamate from L-proline
Step 2 of 2: L-glutamate gamma-semialdehyde dehydrogenase (EC 1.2.1.88). Genes: ARMGADRAFT_1164744 (A0A2H3E027)
  L-glutamate 5-semialdehyde + NAD(+) + H2O = L-glutamate + NADH + 2 H(+) [RHEA:30235]

Pathway: L-proline degradation into L-glutamate (amino-acid degradation) in Armillaria gallica.
